1,4-dihydroxy-2-naphthoate biosynthesis in Arthrobacter cheniae

Class: Quinol/quinone metabolism. Proteins placed by automatic annotation (unreviewed entries).

Sub-pathway: 1,4-dihydroxy-2-naphthoate from chorismate
Step 2 of 7: 2-succinyl-5-enolpyruvyl-6-hydroxy-3-cyclohexene-1-carboxylic-acid synthase (EC 2.2.1.9). Genes: menD (D6T63_01235, A0A3A5M5V5)
  isochorismate + 2-oxoglutarate + H(+) = 5-enolpyruvoyl-6-hydroxy-2-succinyl-cyclohex-3-ene-1-carboxylate + CO2 [RHEA:25593]
Step 4 of 7: o-succinylbenzoate synthase (EC 4.2.1.113). Genes: menC (D6T63_01250, A0A3A5MFK0)
  (1R,6R)-6-hydroxy-2-succinyl-cyclohexa-2,4-diene-1-carboxylate = 2-succinylbenzoate + H2O [RHEA:10196]
Step 6 of 7: 1,4-dihydroxy-2-naphthoyl-CoA synthase (EC 4.1.3.36). Genes: menB (D6T63_01645, A0A3A5MFR1)
  2-succinylbenzoyl-CoA + H(+) = 1,4-dihydroxy-2-naphthoyl-CoA + H2O [RHEA:26562]
